EMBL GEMs Bartonella florencae R4: Transport, Inner Membrane
Organism: Bartonella florencae R4
77 reactions and 22 genes.
The model file names no subsystems; reactions are grouped by the subsystem or pathway that their identifiers have in BiGG, VMH, KEGG or MetaCyc, so a group may be only a fragment of its pathway.

1. 1,2 diacylglycerol transport via flipping (periplasm to cytoplasm, n-C12:0)
   1,2-Diacyl-sn-glycerol (didodecanoyl, n-C12:0) [periplasm] → 1,2-Diacyl-sn-glycerol (didodecanoyl, n-C12:0) [cytosol]

2. 1,2 diacylglycerol transport via flipping (periplasm to cytoplasm, n-C14:0)
   1,2-Diacyl-sn-glycerol (ditetradecanoyl, n-C14:0) [periplasm] → 1,2-Diacyl-sn-glycerol (ditetradecanoyl, n-C14:0) [cytosol]

3. 1,2 diacylglycerol transport via flipping (periplasm to cytoplasm, n-C16:0)
   1,2-Diacyl-sn-glycerol (dihexadecanoyl, n-C16:0) [periplasm] → 1,2-Diacyl-sn-glycerol (dihexadecanoyl, n-C16:0) [cytosol]

4. 1,2 diacylglycerol transport via flipping (periplasm to cytoplasm, n-C16:1)
   1,2-Diacyl-sn-glycerol (dihexadec-9-enoyl, n-C16:1) [periplasm] → 1,2-Diacyl-sn-glycerol (dihexadec-9-enoyl, n-C16:1) [cytosol]

5. 1,2 diacylglycerol transport via flipping (periplasm to cytoplasm, n-C18:0)
   1,2-Diacyl-sn-glycerol (dioctadecanoyl, n-C18:0) [periplasm] → 1,2-Diacyl-sn-glycerol (dioctadecanoyl, n-C18:0) [cytosol]

6. 1,2 diacylglycerol transport via flipping (periplasm to cytoplasm, n-C18:1)
   1,2-Diacyl-sn-glycerol (dioctadec-11-enoyl, n-C18:1) [periplasm] → 1,2-Diacyl-sn-glycerol (dioctadec-11-enoyl, n-C18:1) [cytosol]

7. 2-Acyl-sn-glycero-3-phosphoethanolamine (n-C12:0) transporter via facilitated diffusion (periplasm)
   2-Acyl-sn-glycero-3-phosphoethanolamine (n-C12:0) [periplasm] → 2-Acyl-sn-glycero-3-phosphoethanolamine (n-C12:0) [cytosol]

8. 2-Acyl-sn-glycero-3-phosphoethanolamine (n-C14:0) transporter via facilitated diffusion (periplasm)
   2-Acyl-sn-glycero-3-phosphoethanolamine (n-C14:0) [periplasm] → 2-Acyl-sn-glycero-3-phosphoethanolamine (n-C14:0) [cytosol]

9. 2-Acyl-sn-glycero-3-phosphoethanolamine (n-C16:0) transporter via facilitated diffusion (periplasm)
   2-Acyl-sn-glycero-3-phosphoethanolamine (n-C16:0) [periplasm] → 2-Acyl-sn-glycero-3-phosphoethanolamine (n-C16:0) [cytosol]

10. 2-Acyl-sn-glycero-3-phosphoethanolamine (n-C18:0) transporter via facilitated diffusion (periplasm)
   2-Acyl-sn-glycero-3-phosphoethanolamine (n-C18:0) [periplasm] → 2-Acyl-sn-glycero-3-phosphoethanolamine (n-C18:0) [cytosol]

11. 2-Acyl-sn-glycero-3-phosphoglycerol (n-C16:1) transporter via facilitated diffusion (periplasm)
   2-Acyl-sn-glycero-3-phosphoglycerol (n-C16:1) [periplasm] → 2-Acyl-sn-glycero-3-phosphoglycerol (n-C16:1) [cytosol]

12. 3OXOADPt LPAREN pp RPAREN
   H+ [periplasm] + 3-Oxoadipate [periplasm] ⇌ H+ [cytosol] + 3-Oxoadipate [cytosol]
   Genes: WP_019218862.1

13. Adenosine transport in via proton symport (periplasm)
   Adenosine [periplasm] + H+ [periplasm] ⇌ Adenosine [cytosol] + H+ [cytosol]

14. 2-oxoglutarate reversible transport via symport (periplasm)
   2-Oxoglutarate [periplasm] + H+ [periplasm] ⇌ 2-Oxoglutarate [cytosol] + H+ [cytosol]
   Genes: WP_019218862.1

15. L-alanine transport in via proton symport (periplasm)
   L-Alanine [periplasm] + H+ [periplasm] → L-Alanine [cytosol] + H+ [cytosol]
   Genes: WP_019218847.1

16. L-asparagine reversible transport via proton symport (periplasm)
   L-Asparagine [periplasm] + H+ [periplasm] ⇌ L-Asparagine [cytosol] + H+ [cytosol]

17. L-aspartate transport via ABC system (periplasm), EC 3.6.3.21
   ATP [cytosol] + H2O [cytosol] + L-Aspartate [periplasm] → ADP [cytosol] + L-Aspartate [cytosol] + H+ [cytosol] + Phosphate [cytosol]
   Genes: WP_019218827.1 and WP_019218828.1 and WP_019218829.1 and WP_019218830.1

18. Beta-alanine transport in via proton symport (periplasm)
   Beta-Alanine [periplasm] + H+ [periplasm] → Beta-Alanine [cytosol] + H+ [cytosol]
   Genes: WP_019218847.1

19. D-alanine transport in via proton symport (periplasm)
   D-Alanine [periplasm] + H+ [periplasm] → D-Alanine [cytosol] + H+ [cytosol]
   Genes: WP_019218847.1

20. D-serine transport in via proton symport (periplasm)
   H+ [periplasm] + D-Serine [periplasm] → H+ [cytosol] + D-Serine [cytosol]
   Genes: WP_019218847.1

21. Iron (II) transport via ABC system (GTP) (periplasm)
   GTP [cytosol] + H2O [cytosol] + Fe2+ [periplasm] → Fe2+ [cytosol] + GDP [cytosol] + H+ [cytosol] + Phosphate [cytosol]
   Genes: WP_019220000.1

22. Iron (III) transport via ABC system (GTP) (periplasm)
   GTP [cytosol] + H2O [cytosol] + Fe3+ [periplasm] → Fe3+ [cytosol] + GDP [cytosol] + H+ [cytosol] + Phosphate [cytosol]
   Genes: WP_019220000.1

23. Enterochelin transport (secretion)
   Enterochelin [cytosol] + H+ [periplasm] → H+ [cytosol] + Enterochelin [periplasm]

24. Sn-glycerol-3-phosphocholine transport via ABC system (periplasm)
   ATP [cytosol] + H2O [cytosol] + Sn-Glycero-3-phosphocholine [periplasm] → ADP [cytosol] + Sn-Glycero-3-phosphocholine [cytosol] + H+ [cytosol] + Phosphate [cytosol]
   Genes: WP_019219970.1 and WP_019219971.1 and WP_019219972.1 and WP_019219973.1

25. Sn-glycerol-3-phosphoethanolamine transport via ABC system (periplasm)
   ATP [cytosol] + H2O [cytosol] + Sn-Glycero-3-phosphoethanolamine [periplasm] → ADP [cytosol] + Sn-Glycero-3-phosphoethanolamine [cytosol] + H+ [cytosol] + Phosphate [cytosol]
   Genes: WP_019219970.1 and WP_019219971.1 and WP_019219972.1 and WP_019219973.1

26. Sn-glycerol-3-phosphoglycerol transport via ABC system (periplasm)
   ATP [cytosol] + H2O [cytosol] + Glycerophosphoglycerol [periplasm] → ADP [cytosol] + Glycerophosphoglycerol [cytosol] + H+ [cytosol] + Phosphate [cytosol]
   Genes: WP_019219970.1 and WP_019219971.1 and WP_019219972.1 and WP_019219973.1

27. Sn-glycerol-3-phosphoethanolamine transport via ABC system (periplasm)
   ATP [cytosol] + H2O [cytosol] + Sn-Glycero-3-phospho-1-inositol [periplasm] → ADP [cytosol] + Sn-Glycero-3-phospho-1-inositol [cytosol] + H+ [cytosol] + Phosphate [cytosol]
   Genes: WP_019219970.1 and WP_019219971.1 and WP_019219972.1 and WP_019219973.1

28. Sn-glycerol-3-phosphoserine transport via ABC system (periplasm)
   ATP [cytosol] + H2O [cytosol] + Glycerophosphoserine [periplasm] → ADP [cytosol] + Glycerophosphoserine [cytosol] + H+ [cytosol] + Phosphate [cytosol]
   Genes: WP_019219970.1 and WP_019219971.1 and WP_019219972.1 and WP_019219973.1

29. D-galactarte transport via proton symport, reversible (periplasm)
   D-Galactarate [periplasm] + H+ [periplasm] ⇌ D-Galactarate [cytosol] + H+ [cytosol]
   Genes: WP_019220195.1

30. D-galacturonate transport via proton symport, reversible (periplasm)
   D-Galacturonate [periplasm] + H+ [periplasm] ⇌ D-Galacturonate [cytosol] + H+ [cytosol]

31. D-glucarate transport via proton symport, reversible (periplasm)
   D-Glucarate [periplasm] + H+ [periplasm] ⇌ D-Glucarate [cytosol] + H+ [cytosol]
   Genes: WP_019220195.1

32. D-glucuronate transport via proton symport, reversible (periplasm)
   D-Glucuronate [periplasm] + H+ [periplasm] ⇌ D-Glucuronate [cytosol] + H+ [cytosol]

33. L-glutamate transport via ABC system (periplasm), EC 3.6.3.21
   ATP [cytosol] + H2O [cytosol] + L-Glutamate [periplasm] → ADP [cytosol] + L-Glutamate [cytosol] + H+ [cytosol] + Phosphate [cytosol]
   Genes: WP_019218827.1 and WP_019218828.1 and WP_019218829.1 and WP_019218830.1

34. Sn-Glycerol 2-phosphate transport via ABC system (periplasm)
   ATP [cytosol] + H2O [cytosol] + Glycerol 2-phosphate [periplasm] → ADP [cytosol] + Glycerol 2-phosphate [cytosol] + H+ [cytosol] + Phosphate [cytosol]
   Genes: WP_019219970.1 and WP_019219971.1 and WP_019219972.1 and WP_019219973.1

35. Sn-Glycerol 3-phosphate transport via ABC system (periplasm), EC 3.6.3.20
   ATP [cytosol] + H2O [cytosol] + Glycerol 3-phosphate [periplasm] → ADP [cytosol] + Glycerol 3-phosphate [cytosol] + H+ [cytosol] + Phosphate [cytosol]
   Genes: WP_019219970.1 and WP_019219971.1 and WP_019219972.1 and WP_019219973.1

36. Glycerol transport via channel (periplasm)
   Glycerol [cytosol] ⇌ Glycerol [periplasm]
   Genes: none (spontaneous)

37. Glycine transport in via proton symport (periplasm)
   Glycine [periplasm] + H+ [periplasm] → Glycine [cytosol] + H+ [cytosol]
   Genes: WP_019218847.1

38. H2O transport via diffusion (periplasm)
   H2O [periplasm] ⇌ H2O [cytosol]
   Genes: none (spontaneous)

39. Hydrogen transport diffusion (periplasm)
   H2 [periplasm] ⇌ H2 [cytosol]
   Genes: none (spontaneous)

40. KDO(2)-lipid IV A transport via ABC system (periplasm)
   ATP [cytosol] + H2O [cytosol] + KDO(2)-lipid IV(A) [cytosol] → ADP [cytosol] + H+ [cytosol] + Phosphate [cytosol] + KDO(2)-lipid IV(A) [periplasm]
   Genes: WP_019219214.1 or WP_019219442.1

41. Phosphatidate transport via ABC system (n-C12:0, periplasm)
   ATP [cytosol] + H2O [cytosol] + 1,2-didodecanoyl-sn-glycerol 3-phosphate [cytosol] → ADP [cytosol] + H+ [cytosol] + Phosphate [cytosol] + 1,2-didodecanoyl-sn-glycerol 3-phosphate [periplasm]
   Genes: WP_019219214.1 or WP_019219442.1

42. Phosphatidate transport via ABC system (n-C14:0, periplasm)
   ATP [cytosol] + H2O [cytosol] + 1,2-ditetradecanoyl-sn-glycerol 3-phosphate [cytosol] → ADP [cytosol] + H+ [cytosol] + Phosphate [cytosol] + 1,2-ditetradecanoyl-sn-glycerol 3-phosphate [periplasm]
   Genes: WP_019219214.1 or WP_019219442.1

43. Phosphatidate transport via ABC system (n-C14:1, periplasm)
   ATP [cytosol] + H2O [cytosol] + 1,2-ditetradec-7-enoyl-sn-glycerol 3-phosphate [cytosol] → ADP [cytosol] + H+ [cytosol] + Phosphate [cytosol] + 1,2-ditetradec-7-enoyl-sn-glycerol 3-phosphate [periplasm]
   Genes: WP_019219214.1 or WP_019219442.1

44. Phosphatidate transport via ABC system (n-C16:1, periplasm)
   ATP [cytosol] + H2O [cytosol] + 1,2-dihexadec-9-enoyl-sn-glycerol 3-phosphate [cytosol] → ADP [cytosol] + H+ [cytosol] + Phosphate [cytosol] + 1,2-dihexadec-9-enoyl-sn-glycerol 3-phosphate [periplasm]
   Genes: WP_019219214.1 or WP_019219442.1

45. Phosphatidate transport via ABC system (n-C18:1, periplasm)
   ATP [cytosol] + H2O [cytosol] + 1,2-dioctadec-11-enoyl-sn-glycerol 3-phosphate [cytosol] → ADP [cytosol] + H+ [cytosol] + Phosphate [cytosol] + 1,2-dioctadec-11-enoyl-sn-glycerol 3-phosphate [periplasm]
   Genes: WP_019219214.1 or WP_019219442.1

46. Phosphatidylethanolamine transport via ABC system (n-C12:0, periplasm)
   ATP [cytosol] + H2O [cytosol] + Phosphatidylethanolamine (didodecanoyl, n-C12:0) [cytosol] → ADP [cytosol] + H+ [cytosol] + Phosphate [cytosol] + Phosphatidylethanolamine (didodecanoyl, n-C12:0) [periplasm]
   Genes: WP_019219214.1 or WP_019219442.1

47. Phosphatidylethanolamine transport via ABC system (n-C14:0, periplasm)
   ATP [cytosol] + H2O [cytosol] + Phosphatidylethanolamine (ditetradecanoyl, n-C14:0) [cytosol] → ADP [cytosol] + H+ [cytosol] + Phosphate [cytosol] + Phosphatidylethanolamine (ditetradecanoyl, n-C14:0) [periplasm]
   Genes: WP_019219214.1 or WP_019219442.1

48. Phosphatidylethanolamine transport via ABC system (n-C16:0, periplasm)
   ATP [cytosol] + H2O [cytosol] + Phosphatidylethanolamine (dihexadecanoyl, n-C16:0) [cytosol] → ADP [cytosol] + H+ [cytosol] + Phosphate [cytosol] + Phosphatidylethanolamine (dihexadecanoyl, n-C16:0) [periplasm]
   Genes: WP_019219214.1 or WP_019219442.1

49. Phosphatidylethanolamine transport via ABC system (n-C16:1, periplasm)
   ATP [cytosol] + H2O [cytosol] + Phosphatidylethanolamine (dihexadec-9enoyl, n-C16:1) [cytosol] → ADP [cytosol] + H+ [cytosol] + Phosphate [cytosol] + Phosphatidylethanolamine (dihexadec-9enoyl, n-C16:1) [periplasm]
   Genes: WP_019219214.1 or WP_019219442.1

50. Phosphatidylethanolamine transport via ABC system (n-C18:0, periplasm)
   ATP [cytosol] + H2O [cytosol] + Phosphatidylethanolamine (dioctadecanoyl, n-C18:0) [cytosol] → ADP [cytosol] + H+ [cytosol] + Phosphate [cytosol] + Phosphatidylethanolamine (dioctadecanoyl, n-C18:0) [periplasm]
   Genes: WP_019219214.1 or WP_019219442.1

51. Phosphatidylethanolamine transport via ABC system (n-C18:1, periplasm)
   ATP [cytosol] + H2O [cytosol] + Phosphatidylethanolamine (dioctadec-11-enoyl, n-C18:1) [cytosol] → ADP [cytosol] + H+ [cytosol] + Phosphate [cytosol] + Phosphatidylethanolamine (dioctadec-11-enoyl, n-C18:1) [periplasm]
   Genes: WP_019219214.1 or WP_019219442.1

52. Phosphatidylglycerol transport via ABC system (n-C12:0, periplasm)
   ATP [cytosol] + H2O [cytosol] + Phosphatidylglycerol (didodecanoyl, n-C12:0) [cytosol] → ADP [cytosol] + H+ [cytosol] + Phosphate [cytosol] + Phosphatidylglycerol (didodecanoyl, n-C12:0) [periplasm]
   Genes: WP_019219214.1 or WP_019219442.1

53. Phosphatidylglycerol transport via ABC system (n-C14:0, periplasm)
   ATP [cytosol] + H2O [cytosol] + Phosphatidylglycerol (ditetradecanoyl, n-C14:0) [cytosol] → ADP [cytosol] + H+ [cytosol] + Phosphate [cytosol] + Phosphatidylglycerol (ditetradecanoyl, n-C14:0) [periplasm]
   Genes: WP_019219214.1 or WP_019219442.1

54. Phosphatidylglycerol transport via ABC system (n-C16:0, periplasm)
   ATP [cytosol] + H2O [cytosol] + Phosphatidylglycerol (dihexadecanoyl, n-C16:0) [cytosol] → ADP [cytosol] + H+ [cytosol] + Phosphate [cytosol] + Phosphatidylglycerol (dihexadecanoyl, n-C16:0) [periplasm]
   Genes: WP_019219214.1 or WP_019219442.1

55. Phosphatidylglycerol transport via ABC system (n-C16:1, periplasm)
   ATP [cytosol] + H2O [cytosol] + Phosphatidylglycerol (dihexadec-9-enoyl, n-C16:1) [cytosol] → ADP [cytosol] + H+ [cytosol] + Phosphate [cytosol] + Phosphatidylglycerol (dihexadec-9-enoyl, n-C16:1) [periplasm]
   Genes: WP_019219214.1 or WP_019219442.1

56. Phosphatidylglycerol transport via ABC system (n-C18:0, periplasm)
   ATP [cytosol] + H2O [cytosol] + Phosphatidylglycerol (dioctadecanoyl, n-C18:0) [cytosol] → ADP [cytosol] + H+ [cytosol] + Phosphate [cytosol] + Phosphatidylglycerol (dioctadecanoyl, n-C18:0) [periplasm]
   Genes: WP_019219214.1 or WP_019219442.1

57. Phosphatidylglycerol transport via ABC system (n-C18:1, periplasm)
   ATP [cytosol] + H2O [cytosol] + Phosphatidylglycerol (dioctadec-11-enoyl, n-C18:1) [cytosol] → ADP [cytosol] + H+ [cytosol] + Phosphate [cytosol] + Phosphatidylglycerol (dioctadec-11-enoyl, n-C18:1) [periplasm]
   Genes: WP_019219214.1 or WP_019219442.1

58. Phosphatidylglycerophosphate transport via ABC system (n-C12:0, periplasm)
   ATP [cytosol] + H2O [cytosol] + Phosphatidylglycerophosphate (didodecanoyl, n-C12:0) [cytosol] → ADP [cytosol] + H+ [cytosol] + Phosphate [cytosol] + Phosphatidylglycerophosphate (didodecanoyl, n-C12:0) [periplasm]
   Genes: WP_019219214.1 or WP_019219442.1

59. Phosphatidylglycerophosphate transport via ABC system (n-C14:0, periplasm)
   ATP [cytosol] + H2O [cytosol] + Phosphatidylglycerophosphate (ditetradecanoyl, n-C14:0) [cytosol] → ADP [cytosol] + H+ [cytosol] + Phosphate [cytosol] + Phosphatidylglycerophosphate (ditetradecanoyl, n-C14:0) [periplasm]
   Genes: WP_019219214.1 or WP_019219442.1

60. Phosphatidylglycerophosphate transport via ABC system (n-C16:0, periplasm)
   ATP [cytosol] + H2O [cytosol] + Phosphatidylglycerophosphate (dihexadecanoyl, n-C16:0) [cytosol] → ADP [cytosol] + H+ [cytosol] + Phosphate [cytosol] + Phosphatidylglycerophosphate (dihexadecanoyl, n-C16:0) [periplasm]
   Genes: WP_019219214.1 or WP_019219442.1

61. Phosphatidylglycerophosphate transport via ABC system (n-C16:1, periplasm)
   ATP [cytosol] + H2O [cytosol] + Phosphatidylglycerophosphate (dihexadec-9-enoyl, n-C16:1) [cytosol] → ADP [cytosol] + H+ [cytosol] + Phosphate [cytosol] + Phosphatidylglycerophosphate (dihexadec-9-enoyl, n-C16:1) [periplasm]
   Genes: WP_019219214.1 or WP_019219442.1

62. Phosphatidylglycerophosphate transport via ABC system (n-C18:0, periplasm)
   ATP [cytosol] + H2O [cytosol] + Phosphatidylglycerophosphate (dioctadecanoyl, n-C18:0) [cytosol] → ADP [cytosol] + H+ [cytosol] + Phosphate [cytosol] + Phosphatidylglycerophosphate (dioctadecanoyl, n-C18:0) [periplasm]
   Genes: WP_019219214.1 or WP_019219442.1

63. Phosphatidylglycerophosphate transport via ABC system (n-C18:1, periplasm)
   ATP [cytosol] + H2O [cytosol] + Phosphatidylglycerophosphate (dioctadec-11-enoyl, n-C18:1) [cytosol] → ADP [cytosol] + H+ [cytosol] + Phosphate [cytosol] + Phosphatidylglycerophosphate (dioctadec-11-enoyl, n-C18:1) [periplasm]
   Genes: WP_019219214.1 or WP_019219442.1

64. Phosphate transport in via three Na+ symporter (periplasm)
   3 Sodium [periplasm] + Phosphate [periplasm] → 3 Sodium [cytosol] + Phosphate [cytosol]
   Genes: WP_019218915.1

65. L-Prolinylglycine (Pro-Gly) transport via ABC system (periplasm)
   ATP [cytosol] + H2O [cytosol] + L-Prolinylglycine [periplasm] → ADP [cytosol] + H+ [cytosol] + Phosphate [cytosol] + L-Prolinylglycine [cytosol]

66. L-proline reversible transport via proton symport (periplasm)
   H+ [periplasm] + L-Proline [periplasm] ⇌ H+ [cytosol] + L-Proline [cytosol]
   Genes: WP_019218530.1

67. Shikimate transport in via proton symport (periplasm)
   H+ [periplasm] + Shikimate [periplasm] → H+ [cytosol] + Shikimate [cytosol]
   Genes: WP_019219660.1

68. L-arabinose transport via proton symport (periplasm)
   L-Arabinose [periplasm] + H+ [periplasm] ⇌ L-Arabinose [cytosol] + H+ [cytosol]

69. L-arabinose transport via proton antiport (periplasm)
   L-Arabinose [cytosol] + H+ [periplasm] → H+ [cytosol] + L-Arabinose [periplasm]
   Genes: WP_034986917.1

70. D-arabinose transport via proton symport (periplasm)
   H+ [periplasm] + D Arabinose [periplasm] → H+ [cytosol] + D Arabinose [cytosol]

71. D-arabinose transport via proton antiport (periplasm)
   H+ [periplasm] + D Arabinose [cytosol] → H+ [cytosol] + D Arabinose [periplasm]
   Genes: WP_034986917.1

72. Indole transport via proton symport, irreversible (periplasm)
   H+ [cytosol] + Indole [cytosol] → H+ [periplasm] + Indole [periplasm]
   Genes: WP_019219131.1 or WP_019219387.1 or (WP_019219130.1 and WP_019219387.1) or (WP_019219130.1 and WP_019219387.1 and WP_034986934.1)

73. Indole transport via proton symport, reversible (periplasm)
   H+ [periplasm] + Indole [periplasm] ⇌ H+ [cytosol] + Indole [cytosol]

74. Lactose transport via proton aniport (periplasm)
   Lactose [cytosol] + H+ [periplasm] → H+ [cytosol] + Lactose [periplasm]
   Genes: WP_034986917.1

75. Lactose transport via proton symport (periplasm)
   H+ [periplasm] + Lactose [periplasm] ⇌ H+ [cytosol] + Lactose [cytosol]

76. Melibiose transport in via symport (periplasm)
   H+ [periplasm] + Melibiose [periplasm] → H+ [cytosol] + Melibiose [cytosol]

77. Melibiose transport in via antiport (periplasm)
   Melibiose [cytosol] + H+ [periplasm] → H+ [cytosol] + Melibiose [periplasm]
   Genes: WP_034986917.1

Genes: WP_019218862.1, WP_019218847.1, WP_034986917.1, WP_019218827.1, WP_019218828.1, WP_019218829.1, WP_019218830.1, WP_019220000.1, WP_019219970.1, WP_019219971.1, WP_019219972.1, WP_019219973.1, WP_019220195.1, WP_019219131.1, WP_019219387.1, WP_019219130.1, WP_034986934.1, WP_019219214.1, WP_019219442.1, WP_019218915.1, WP_019218530.1, WP_019219660.1